superpathway of L-isoleucine biosynthesis I

Organism: Rosa multiflora
Source: RmultifloraCyc enzyme list, placed on PMN pathways by enzyme name (computationally predicted pathway/genome database)

Identifier: PWY-3001
Pathway class: L-isoleucine Biosynthesis
Sub-pathways: L-isoleucine biosynthesis I (from threonine); L-threonine biosynthesis; L-homoserine biosynthesis; L-aspartate biosynthesis
Linked pathways: oxaloacetate -> TCA cycle I (prokaryotic)
Evidence in the reference record: computational

Summary (from the reference record of this pathway):
In AraCyc: This pathway has been computationally predicted to exist in Arabidopsis thaliana and has been filtered through a preliminary screen of human curation, during which it was assessed, based on various cues found in the literature (e.g.: chemical compounds found in Arabidopsis; mention of pathway/reactions), that the pathway might be relevant in Arabidopsis. Nevertheless, its existence in Arabidopsis requires to be experimentally ascertained. Further curation will ensue to confirm the first pass of validation.

Reactions in order:
[L-aspartate biosynthesis]
1. oxaloacetate + L-glutamate <=> L-aspartate + 2-oxoglutarate (EC 2.6.1.1; ASPAMINOTRANS-RXN)
   enzyme: aspartate transaminase, encoded by RMU_SC0006388.1_G000024, RMU_SC0021216.1_G000002, RMU_SC0001336.1_G000028, RMU_SC0001809.1_G000042, RMU_SC0001897.1_G000009, RMU_CO8347509.1_G000001, RMU_SSC0000158.1_G000005
[L-homoserine biosynthesis]
2. L-aspartate + ATP => L-aspartyl-4-phosphate + ADP (EC 2.7.2.4; ASPARTATEKIN-RXN)
   enzyme: aspartate kinase, encoded by RMU_SC0015396.1_G000003, RMU_SC0001548.1_G000041, RMU_SC0001637.1_G000003, RMU_CO8048038.1_G000001, RMU_SC0002858.1_G000023, RMU_SC0008629.1_G000018, RMU_SC0009140.1_G000011, RMU_CO8242229.1_G000001
3. L-aspartyl-4-phosphate + NADPH + H+ <=> L-aspartate 4-semialdehyde + phosphate + NADP+ (EC 1.2.1.11; ASPARTATE-SEMIALDEHYDE-DEHYDROGENASE-RXN)
   enzyme: aspartate-semialdehyde dehydrogenase, encoded by RMU_SC0000595.1_G000031, RMU_SC0025004.1_G000001, RMU_SC0007974.1_G000012, RMU_SSC0000204.1_G000022
4. L-aspartate 4-semialdehyde + NAD(P)H + H+ => L-homoserine + NAD(P)+ (EC 1.1.1.3; HOMOSERDEHYDROG-RXN)
   enzyme: homoserine dehydrogenase, encoded by RMU_SC0015396.1_G000003, RMU_SC0001637.1_G000003, RMU_SC0038518.1_G000001
[L-threonine biosynthesis]
5. L-homoserine + ATP => H+ + O-phospho-L-homoserine + ADP (EC 2.7.1.39; HOMOSERKIN-RXN)
   enzyme: homoserine kinase, encoded by RMU_SC0006173.1_G000036, RMU_SC0020792.1_G000001, RMU_SC0030424.1_G000001
6. O-phospho-L-homoserine + H2O => phosphate + L-threonine (EC 4.2.3.1; THRESYN-RXN)
   enzyme: threonine synthase, encoded by RMU_SC0005789.1_G000001, RMU_CO8042306.1_G000001, RMU_CO8170908.1_G000001, RMU_SC0009300.1_G000001, RMU_CO8374445.1_G000001, RMU_CO8387495.1_G000001
[L-isoleucine biosynthesis I (from threonine)]
7. L-threonine => (Z)-2-aminobutenoate + H2O (RXN-15122)
   enzyme: threonine deaminase, encoded by RMU_SC0006582.1_G000005, RMU_SC0006749.1_G000006, RMU_CO8179734.1_G000001
8. (Z)-2-aminobutenoate => 2-iminobutanoate (RXN-15121; spontaneous)
9. 2-iminobutanoate + H2O => 2-oxobutanoate + ammonium (EC 3.5.99.10; RXN-15123; spontaneous)
   follows step 7
10. H+ + pyruvate + 2-oxobutanoate => (S)-2-aceto-2-hydroxybutanoate + CO2 (EC 2.2.1.6; ACETOOHBUTSYN-RXN)
   no enzyme is linked to this step in the database
   follows step 7
11. H+ + (S)-2-aceto-2-hydroxybutanoate + NADPH => (R)-2,3-dihydroxy-3-methylpentanoate + NADP+ (EC 1.1.1.86; ACETOOHBUTREDUCTOISOM-RXN)
   no enzyme is linked to this step in the database
12. (R)-2,3-dihydroxy-3-methylpentanoate => (3S)-3-methyl-2-oxopentanoate + H2O (EC 4.2.1.9; DIHYDROXYMETVALDEHYDRAT-RXN)
   no enzyme is linked to this step in the database
13. L-glutamate + (3S)-3-methyl-2-oxopentanoate => L-isoleucine + 2-oxoglutarate (EC 2.6.1.42; BRANCHED-CHAINAMINOTRANSFERILEU-RXN)
   no enzyme is linked to this step in the database

Genes (32): RMU_SC0006388.1_G000024, RMU_SC0021216.1_G000002, RMU_SC0001336.1_G000028, RMU_SC0001809.1_G000042, RMU_SC0001897.1_G000009, RMU_CO8347509.1_G000001, RMU_SSC0000158.1_G000005, RMU_SC0015396.1_G000003, RMU_SC0001548.1_G000041, RMU_SC0001637.1_G000003, RMU_CO8048038.1_G000001, RMU_SC0002858.1_G000023, RMU_SC0008629.1_G000018, RMU_SC0009140.1_G000011, RMU_CO8242229.1_G000001, RMU_SC0000595.1_G000031, RMU_SC0025004.1_G000001, RMU_SC0007974.1_G000012, RMU_SSC0000204.1_G000022, RMU_SC0038518.1_G000001, RMU_SC0006173.1_G000036, RMU_SC0020792.1_G000001, RMU_SC0030424.1_G000001, RMU_SC0005789.1_G000001, RMU_CO8042306.1_G000001, RMU_CO8170908.1_G000001, RMU_SC0009300.1_G000001, RMU_CO8374445.1_G000001, RMU_CO8387495.1_G000001, RMU_SC0006582.1_G000005, RMU_SC0006749.1_G000006, RMU_CO8179734.1_G000001
